Organism: Lacticaseibacillus pantheris DSM 15945 = JCM 12539 = NBRC 106106. Proteins placed by automatic annotation (unreviewed entries).

Member: glycine hydroxymethyltransferase (EC 2.1.2.1). Genes: glyA (FC50_GL001856, A0A0R1TUZ5)
  (6R)-5,10-methylene-5,6,7,8-tetrahydrofolate + glycine + H2O = (6S)-5,6,7,8-tetrahydrofolate + L-serine [RHEA:15481]
Member: methylenetetrahydrofolate reductase (NADH) (EC 1.5.1.54); methylenetetrahydrofolate reductase [NAD(P)H] (EC 1.5.1.20). Genes: FC50_GL000253 (A0A0R1U491)
  (6S)-5-methyl-5,6,7,8-tetrahydrofolate + NAD(+) = (6R)-5,10-methylene-5,6,7,8-tetrahydrofolate + NADH + H(+) [RHEA:19821]
Member: formate--tetrahydrofolate ligase (EC 6.3.4.3). Genes: fhs (FC50_GL001619, A0A0R1TXH2)
  (6S)-5,6,7,8-tetrahydrofolate + formate + ATP = (6R)-10-formyltetrahydrofolate + ADP + phosphate [RHEA:20221]
Member: methenyltetrahydrofolate cyclohydrolase (EC 3.5.4.9); methylenetetrahydrofolate dehydrogenase (NADP(+)) (EC 1.5.1.5). Genes: folD (FC50_GL001853, A0A0R1U1I8)
  (6R)-5,10-methenyltetrahydrofolate + H2O = (6R)-10-formyltetrahydrofolate + H(+) [RHEA:23700]
  (6R)-5,10-methylene-5,6,7,8-tetrahydrofolate + NADP(+) = (6R)-5,10-methenyltetrahydrofolate + NADPH [RHEA:22812]

Pathway: tetrahydrofolate interconversion (one-carbon metabolism) in Lacticaseibacillus pantheris DSM 15945 = JCM 12539 = NBRC 106106.
